Fatty Acid Degradation in Desulfurella acetivorans A63
Subsystem of EMBL GEMs Desulfurella acetivorans A63, a genome-scale metabolic model of Desulfurella acetivorans A63. It holds 3 reactions and 4 genes.
The model file names no subsystems; reactions are grouped by the subsystem or pathway that their identifiers have in BiGG, VMH, KEGG or MetaCyc, so a group may be only a fragment of its pathway.

- Crotonoyl-CoA + H+ + Nicotinamide adenine dinucleotide - reduced => Butanoyl-CoA + Nicotinamide adenine dinucleotide in the cytosol. Acyl-CoA dehydrogenase (butanoyl-CoA) (EC 1.3.99.2), encoded by WP_025391905.1 or WP_025391906.1 or WP_038572393.1.
- H+ + Trans-Hex-2-enoyl-CoA + Nicotinamide adenine dinucleotide - reduced => Hexanoyl-CoA (n-C6:0CoA) + Nicotinamide adenine dinucleotide in the cytosol. Acyl-CoA dehydrogenase (hexanoyl-CoA) (EC 1.3.1.44), encoded by WP_038572393.1.
- ATP + Coenzyme A + Tetradecanoate (n-C14:0) => AMP + Diphosphate + Tetradecanoyl-CoA (n-C14:0CoA) in the cytosol. Fatty acid  CoA ligase  tetradecanoate, encoded by WP_084323579.1.